Tricarboxylic acid cycle in Actinoalloteichus hoggarensis

Class: Carbohydrate metabolism. Proteins placed by automatic annotation (unreviewed entries).

Sub-pathway: isocitrate from oxaloacetate
Step 1 of 2: citrate synthase (unknown stereospecificity) (EC 2.3.3.16); citrate (Si)-synthase (EC 2.3.3.1). Genes: citA (AHOG_13300, A0A221W3Q4), gltA2 (AHOG_26030, A0A221WAT7)
  oxaloacetate + acetyl-CoA + H2O = citrate + CoA + H(+) [RHEA:16845]
Step 2 of 2: aconitate hydratase (EC 4.2.1.3). Genes: acnA (AHOG_10815, A0A221W202)
  citrate = D-threo-isocitrate [RHEA:10336]

Sub-pathway: succinyl-CoA from 2-oxoglutarate (dehydrogenase route)
Step 1 of 1: dihydrolipoyllysine-residue succinyltransferase (EC 2.3.1.61); oxoglutarate dehydrogenase (succinyl-transferring) (EC 1.2.4.2). Genes: kgd (AHOG_24145, A0A221W975)
  N(6)-[(R)-dihydrolipoyl]-L-lysyl-[protein] + succinyl-CoA = N(6)-[(R)-S(8)-succinyldihydrolipoyl]-L-lysyl-[protein] + CoA [RHEA:15213]
  N(6)-[(R)-lipoyl]-L-lysyl-[protein] + 2-oxoglutarate + H(+) = N(6)-[(R)-S(8)-succinyldihydrolipoyl]-L-lysyl-[protein] + CO2 [RHEA:12188]

Sub-pathway: succinate from succinyl-CoA (ligase route)
Step 1 of 1: succinate--CoA ligase (ADP-forming) (EC 6.2.1.5); succinate--CoA ligase (GDP-forming) (EC 6.2.1.4). Genes: sucC (AHOG_25535, A0A221W9P0), sucD (AHOG_25530, A0A221WAJ0)
  succinate + ATP + CoA = succinyl-CoA + ADP + phosphate [RHEA:17661]
  GTP + succinate + CoA = succinyl-CoA + GDP + phosphate [RHEA:22120]

Sub-pathway: fumarate from succinate (eukaryal route)
Step 1 of 1: succinate dehydrogenase (EC 1.3.5.1). Genes: sdhA (AHOG_25365, A0A221W9I8)
  a quinone + succinate = fumarate + a quinol [RHEA:40523]

Sub-pathway: (S)-malate from fumarate
Step 1 of 1: fumarate hydratase (EC 4.2.1.2). Genes: fumC (AHOG_03915, A0A221VY12)
  (S)-malate = fumarate + H2O [RHEA:12460]

Not placed at a step:
Other members. Genes: citZ1 (AHOG_05255, A0A221VYY4), citZ2 (AHOG_13305, A0A221W3H1)
